Carbohydrate-active enzymes of one genome, by CAZy family (locus or protein name [GenBank protein]).
Glycoside Hydrolases (GH) in 11 proteins; GlycosylTransferases (GT) in 16 proteins; Carbohydrate Esterases (CE) in 2 proteins; Carbohydrate-Binding Modules (CBM) in 5 proteins

GH1 (2): J3R86_01005 [QSY54084.1]; J3R86_09720 (LacG) [QSY53473.1]
GH13 (2): J3R86_01770 (TreC) [QSY54221.1]; J3R86_06040 [QSY52836.1]
GH32 (1): J3R86_08935 [QSY53341.1]
GH73 (4): J3R86_11805 [QSY53854.1]; J3R86_07965 [QSY53197.1]; J3R86_10225 [QSY53571.1]; J3R86_04280 [QSY54664.1]
GHnc (2): J3R86_11405 [QSY53789.1]; J3R86_09210 [QSY53387.1]
GT2 (4): J3R86_02715 [QSY54381.1]; J3R86_11380 [QSY53784.1]; J3R86_11865 (PgaC) [QSY53866.1]; J3R86_03045 [QSY54441.1]
GT4 (4): J3R86_02360 [QSY54315.1]; J3R86_00935 [QSY54072.1]; J3R86_05825 (BshA) [QSY52794.1]; J3R86_02355 [QSY54314.1]
GT26 (1): J3R86_02695 [QSY54377.1]
GT28 (2): J3R86_04155 [QSY54642.1]; J3R86_05645 [QSY54922.1]
GT51 (3): J3R86_05785 [QSY54946.1]; J3R86_08485 (SgtB) [QSY53258.1]; J3R86_07105 [QSY53040.1]
GT119 (2): J3R86_09150 [QSY53377.1]; J3R86_04590 [QSY54722.1]
CE4 (1): J3R86_11875 (IcaB) [QSY53868.1]
CE9 (1): J3R86_03025 (NagA) [QSY54987.1]
CBM50 (3): J3R86_05925 (EbpS) [QSY52814.1]; J3R86_03310 [QSY54491.1]; J3R86_00785 [QSY54045.1]
CBM50+CBM50 (1): J3R86_02840 [QSY54405.1]
CBM50+CBM50+CBM50+CBM50 (1): J3R86_01710 [QSY54212.1]

This is Staphylococcus simiae 17941E.